L-histidine biosynthesis in Penicillium antarcticum

Class: Amino-acid biosynthesis. Proteins placed by automatic annotation (unreviewed entries).

Sub-pathway: L-histidine from 5-phospho-alpha-D-ribose 1-diphosphate
Step 1 of 9: ATP phosphoribosyltransferase (EC 2.4.2.17). Genes: PENANT_c007G06797 (A0A1V6QCR3)
  1-(5-phospho-beta-D-ribosyl)-ATP + diphosphate = 5-phospho-alpha-D-ribose 1-diphosphate + ATP [RHEA:18473]
Step 4 of 9: 1-(5-phosphoribosyl)-5-[(5-phosphoribosylamino)methylideneamino]imidazole-4-carboxamide isomerase (EC 5.3.1.16). Genes: PENANT_c055G01045 (A0A1V6PRF2)
  1-(5-phospho-beta-D-ribosyl)-5-[(5-phospho-beta-D-ribosylamino)methylideneamino]imidazole-4-carboxamide = 5-[(5-phospho-1-deoxy-D-ribulos-1-ylimino)methylamino]-1-(5-phospho-beta-D-ribosyl)imidazole-4-carboxamide [RHEA:15469]
Step 5 of 9: imidazole glycerol-phosphate synthase (EC 4.3.2.10); glutaminase (EC 3.5.1.2). Genes: PENANT_c049G08031 (A0A1V6PR96)
  5-[(5-phospho-1-deoxy-D-ribulos-1-ylimino)methylamino]-1-(5-phospho-beta-D-ribosyl)imidazole-4-carboxamide + L-glutamine = D-erythro-1-(imidazol-4-yl)glycerol 3-phosphate + 5-amino-1-(5-phospho-beta-D-ribosyl)imidazole-4-carboxamide + L-glutamate + H(+) [RHEA:24793]
  L-glutamine + H2O = L-glutamate + NH4(+) [RHEA:15889]
Step 6 of 9: imidazoleglycerol-phosphate dehydratase (EC 4.2.1.19). Genes: PENANT_c008G06667 (A0A1V6QA90)
  D-erythro-1-(imidazol-4-yl)glycerol 3-phosphate = 3-(imidazol-4-yl)-2-oxopropyl phosphate + H2O [RHEA:11040]
Step 8 of 9: histidinol-phosphatase (EC 3.1.3.15). Genes: PENANT_c020G09840 (A0A1V6Q0B0)
  L-histidinol phosphate + H2O = L-histidinol + phosphate [RHEA:14465]
Step 9 of 9: histidinol dehydrogenase (EC 1.1.1.23). Genes: PENANT_c014G09187 (A0A1V6Q438)
  L-histidinol + 2 NAD(+) + H2O = L-histidine + 2 NADH + 3 H(+) [RHEA:20641]
